Organism: Beta vulgaris subsp. vulgaris
Source: MapMan bin assignment (MapMan store resource 534)

Genes assigned to this bin (1):
- bv9_216410_wyqo

MapMan bin: Cellular respiration > oxidative phosphorylation > NADH dehydrogenase complex > non-core modules > beta subcomplex > component NDUFB9/B22
Identifier: 2.4.1.4.2.8
Parent bin: Cellular respiration > oxidative phosphorylation > NADH dehydrogenase complex > non-core modules > beta subcomplex
